UDP-alpha-D-glucuronate biosynthesis in Rahnella sikkimica

Class: Nucleotide-sugar biosynthesis. Proteins placed by automatic annotation (unreviewed entries).

Sub-pathway: UDP-alpha-D-glucuronate from UDP-alpha-D-glucose
Step 1 of 1: UDP-glucose 6-dehydrogenase (EC 1.1.1.22). Genes: BV494_03610 (A0A2L1UMM8)
  UDP-alpha-D-glucose + 2 NAD(+) + H2O = UDP-alpha-D-glucuronate + 2 NADH + 3 H(+) [RHEA:23596]
